One subsystem of Gut microbiome atlas model msp_1484, a genome-scale metabolic model of unclassified Clostridiales 6 (metagenomic species pangenome msp_1484): 5 reactions.
The model file names no subsystems; reactions are grouped by the subsystem or pathway that their identifiers have in BiGG, VMH, KEGG or MetaCyc, so a group may be only a fragment of its pathway.

- H2O + LacCer -> beta D-Galactose + Glucocerebroside in the cytosol. beta-D-Galactosyl-1,4-beta-D-glucosylceramide galactohydrolase (EC 3.2.1.23), no gene assigned.
- H2O + Glucocerebroside -> D-Glucose + Ceramide in the cytosol. D-Glucosyl-N-acylsphingosine glucohydrolase (EC 3.2.1.45), no gene assigned.
- H2O + GM4 -> Neu5Ac + Cerebroside in the cytosol. Acylneuraminyl hydrolase (EC 3.2.1.18), no gene assigned.
- H2O + LacCer -> Galactose + Glucocerebroside in the cytosol. beta-D-Galactosyl-1,4-beta-D-glucosylceramide galactohydrolase (EC 3.2.1.23), no gene assigned.
- H2O + Digalactosylceramide -> Galactose + Cerebroside in the cytosol. Digalactosylceramide galactohydrolase (EC 3.2.1.22), no gene assigned.

Subsystem: Sphingolipid metabolism